Pathway: Purine metabolism - Pseudomonas simiae PCL1751
KEGG pathway pfw00230
Organism: Pseudomonas simiae PCL1751 (Prokaryotes > Bacteria > other Gammaproteobacteria > Pseudomonas)
Genes are placed on KEGG's reference pathway by orthology. The organism may not use every step.
Class: Metabolism > Nucleotide metabolism

De novo purine biosynthesis, PRPP + glutamine => IMP (module M00048, complete in this genome):
1) 5-Phospho-alpha-D-ribose 1-diphosphate + L-Glutamine => 5-Phosphoribosylamine. 5-Phosphoribosylamine + Diphosphate + L-Glutamate <=> L-Glutamine + 5-Phospho-alpha-D-ribose 1-diphosphate + H2O (R01072, EC 2.4.2.14). Catalysed by amidophosphoribosyltransferase: purF (PF1751_v1c36890).
2) 5-Phosphoribosylamine => 5'-Phosphoribosylglycinamide. ATP + 5-Phosphoribosylamine + Glycine <=> ADP + Orthophosphate + 5'-Phosphoribosylglycinamide (R04144, EC 6.3.4.13). Catalysed by phosphoribosylamine---glycine ligase: purD (PF1751_v1c05730).
3) 5'-Phosphoribosylglycinamide => 5'-Phosphoribosyl-N-formylglycinamide. 10-Formyltetrahydrofolate + 5'-Phosphoribosylglycinamide <=> Tetrahydrofolate + 5'-Phosphoribosyl-N-formylglycinamide (R04325, EC 2.1.2.2). Catalysed by phosphoribosylglycinamide formyltransferase 1: purN (PF1751_v1c39960). Alternatively: Formate + ATP + 5'-Phosphoribosylglycinamide <=> ADP + Orthophosphate + 5'-Phosphoribosyl-N-formylglycinamide (R06974, EC 6.3.1.21). Catalysed by phosphoribosylglycinamide formyltransferase 2: purT (PF1751_v1c45050).
4) 5'-Phosphoribosyl-N-formylglycinamide => 2-(Formamido)-N1-(5'-phosphoribosyl)acetamidine. ATP + 5'-Phosphoribosyl-N-formylglycinamide + L-Glutamine + H2O <=> ADP + Orthophosphate + 2-(Formamido)-N1-(5'-phosphoribosyl)acetamidine + L-Glutamate (R04463, EC 6.3.5.3). Catalysed by phosphoribosylformylglycinamidine synthase: purL (PF1751_v1c45180).
5) 2-(Formamido)-N1-(5'-phosphoribosyl)acetamidine => Aminoimidazole ribotide. ATP + 2-(Formamido)-N1-(5'-phosphoribosyl)acetamidine <=> ADP + Orthophosphate + Aminoimidazole ribotide (R04208, EC 6.3.3.1). Catalysed by phosphoribosylformylglycinamidine cyclo-ligase: purM (PF1751_v1c39950).
6) Aminoimidazole ribotide => 5-Carboxyamino-1-(5-phospho-D-ribosyl)imidazole. ATP + Aminoimidazole ribotide + HCO3- <=> ADP + Orthophosphate + 5-Carboxyamino-1-(5-phospho-D-ribosyl)imidazole (R07404, EC 6.3.4.18). Catalysed by 5-(carboxyamino)imidazole ribonucleotide synthase: purK (PF1751_v1c54640).
7) 5-Carboxyamino-1-(5-phospho-D-ribosyl)imidazole <=> 1-(5-Phospho-D-ribosyl)-5-amino-4-imidazolecarboxylate (R07405, EC 5.4.99.18). Catalysed by 5-(carboxyamino)imidazole ribonucleotide mutase: purE (PF1751_v1c54650).
8) 1-(5-Phospho-D-ribosyl)-5-amino-4-imidazolecarboxylate <=> 1-(5'-Phosphoribosyl)-5-amino-4-(N-succinocarboxamide)-imidazole. ATP + 1-(5-Phospho-D-ribosyl)-5-amino-4-imidazolecarboxylate + L-Aspartate <=> ADP + Orthophosphate + 1-(5'-Phosphoribosyl)-5-amino-4-(N-succinocarboxamide)-imidazole (R04591, EC 6.3.2.6). Catalysed by phosphoribosylaminoimidazole-succinocarboxamide synthase: purC (PF1751_v1c14080).
9) 1-(5'-Phosphoribosyl)-5-amino-4-(N-succinocarboxamide)-imidazole <=> 1-(5'-Phosphoribosyl)-5-amino-4-imidazolecarboxamide. 1-(5'-Phosphoribosyl)-5-amino-4-(N-succinocarboxamide)-imidazole <=> Fumarate + 1-(5'-Phosphoribosyl)-5-amino-4-imidazolecarboxamide (R04559, EC 4.3.2.2). Catalysed by adenylosuccinate lyase: purB (PF1751_v1c32300).
10) 1-(5'-Phosphoribosyl)-5-amino-4-imidazolecarboxamide => 1-(5'-Phosphoribosyl)-5-formamido-4-imidazolecarboxamide. 10-Formyltetrahydrofolate + 1-(5'-Phosphoribosyl)-5-amino-4-imidazolecarboxamide <=> Tetrahydrofolate + 1-(5'-Phosphoribosyl)-5-formamido-4-imidazolecarboxamide (R04560, EC 2.1.2.3). Catalysed by phosphoribosylaminoimidazolecarboxamide formyltransferase / IMP cyclohydrolase: purH (PF1751_v1c05740).
11) 1-(5'-Phosphoribosyl)-5-formamido-4-imidazolecarboxamide <=> IMP. IMP + H2O <=> 1-(5'-Phosphoribosyl)-5-formamido-4-imidazolecarboxamide (R01127, EC 3.5.4.10). Catalysed by phosphoribosylaminoimidazolecarboxamide formyltransferase / IMP cyclohydrolase: purH.

Adenine ribonucleotide degradation, AMP => Urate (module M00958, complete in this genome):
1) AMP => IMP. Reaction R00181. No gene is listed for this step.
2) IMP => Inosine. IMP + H2O <=> Inosine + Orthophosphate (R01126, EC 3.1.3.5, 3.1.3.-). Catalysed by 5'-nucleotidase: PF1751_v1c16770; 5'/3'-nucleotidase: surE (PF1751_v1c12450); GMP/IMP 5'-nucleotidase: PF1751_v1c02490.
3) From the substrate of step 1: AMP => Adenosine. AMP + H2O <=> Adenosine + Orthophosphate (R00183, EC 3.1.3.5). Catalysed by 5'-nucleotidase: PF1751_v1c16770; 5'/3'-nucleotidase: surE.
4) Adenosine => Inosine. Adenosine + H2O <=> Inosine + Ammonia (R01560, EC 3.5.4.4). Catalysed by purine-nucleoside/S-methyl-5'-thioadenosine phosphorylase / adenosine deaminase: PF1751_v1c06680, PF1751_v1c07500.
5) Inosine <=> Hypoxanthine. Inosine + Orthophosphate <=> Hypoxanthine + alpha-D-Ribose 1-phosphate (R01863, EC 2.4.2.1). Catalysed by purine-nucleoside/S-methyl-5'-thioadenosine phosphorylase / adenosine deaminase: PF1751_v1c06680, PF1751_v1c07500; purine/pyrimidine-nucleoside phosphorylase: PF1751_v1c38940.
6) Hypoxanthine => Xanthine. Hypoxanthine + NAD+ + H2O <=> Xanthine + NADH + H+ (R01768, EC 1.17.1.4). Catalysed by xanthine dehydrogenase YagR molybdenum-binding subunit: PF1751_v1c47680; xanthine dehydrogenase YagS FAD-binding subunit: PF1751_v1c47690; xanthine dehydrogenase small subunit: xdhA (PF1751_v1c41010); xanthine dehydrogenase large subunit: xdhB (PF1751_v1c41020); xanthine dehydrogenase YagT iron-sulfur-binding subunit: PF1751_v1c47700.
7) Xanthine => Urate. Xanthine + NAD+ + H2O <=> Urate + NADH + H+ (R02103, EC 1.17.1.4). Catalysed by xanthine dehydrogenase YagR molybdenum-binding subunit: PF1751_v1c47680; xanthine dehydrogenase YagS FAD-binding subunit: PF1751_v1c47690; xanthine dehydrogenase small subunit: xdhA; xanthine dehydrogenase large subunit: xdhB; xanthine dehydrogenase YagT iron-sulfur-binding subunit: PF1751_v1c47700.

Guanine ribonucleotide biosynthesis, IMP => GDP,GTP (module M00050, complete in this genome):
1) IMP => Xanthosine 5'-phosphate. IMP + NAD+ + H2O <=> Xanthosine 5'-phosphate + NADH + H+ (R01130, EC 1.1.1.205). Catalysed by IMP dehydrogenase: guaB (PF1751_v1c45290).
2) Xanthosine 5'-phosphate => GMP. ATP + Xanthosine 5'-phosphate + Ammonia <=> AMP + Diphosphate + GMP (R01230, EC 6.3.5.2). Catalysed by GMP synthase (glutamine-hydrolysing): guaA (PF1751_v1c45280). Alternatively: ATP + Xanthosine 5'-phosphate + L-Glutamine + H2O <=> AMP + Diphosphate + GMP + L-Glutamate (R01231, EC 6.3.5.2). Catalysed by GMP synthase (glutamine-hydrolysing): guaA.
3) GMP <=> GDP. ATP + GMP <=> ADP + GDP (R00332, EC 2.7.4.8). Catalysed by guanylate kinase: gmk (PF1751_v1c54060).
4) GDP <=> GTP. ATP + GDP <=> ADP + GTP (R00330, EC 2.7.4.6). Catalysed by nucleoside-diphosphate kinase: ndk (PF1751_v1c45460).

Adenine ribonucleotide biosynthesis, IMP => ADP,ATP (module M00049, complete in this genome):
1) IMP => N6-(1,2-Dicarboxyethyl)-AMP. GTP + IMP + L-Aspartate <=> GDP + Orthophosphate + N6-(1,2-Dicarboxyethyl)-AMP (R01135, EC 6.3.4.4). Catalysed by adenylosuccinate synthase: purA (PF1751_v1c04930).
2) N6-(1,2-Dicarboxyethyl)-AMP => AMP. N6-(1,2-Dicarboxyethyl)-AMP <=> Fumarate + AMP (R01083, EC 4.3.2.2). Catalysed by adenylosuccinate lyase: purB.
3) AMP <=> ADP. ATP + AMP <=> 2 ADP (R00127, EC 2.7.4.3). Catalysed by adenylate kinase: adk (PF1751_v1c11880).
4) ADP <=> ATP. ATP + NDP <=> ADP + Nucleoside triphosphate (R00331, EC 2.7.4.6). Catalysed by nucleoside-diphosphate kinase: ndk.

Deoxyribonucleotide biosynthesis, ADP/GDP/CDP/UDP => dATP/dGTP/dCTP/dUTP (module M00053, complete in this genome):
1) ADP => dADP. dADP + Thioredoxin disulfide + H2O <=> Thioredoxin + ADP (R02017, EC 1.17.4.1). Catalysed by ribonucleoside-diphosphate reductase alpha chain: PF1751_v1c42330; ribonucleoside-diphosphate reductase beta chain: PF1751_v1c24470, PF1751_v1c42720.
2) dADP <=> dATP. ATP + dADP <=> ADP + dATP (R01137, EC 2.7.4.6). Catalysed by nucleoside-diphosphate kinase: ndk.
3) New starting compound: GDP => dGDP. dGDP + Thioredoxin disulfide + H2O <=> GDP + Thioredoxin (R02019, EC 1.17.4.1). Catalysed by ribonucleoside-diphosphate reductase alpha chain: PF1751_v1c42330; ribonucleoside-diphosphate reductase beta chain: PF1751_v1c24470, PF1751_v1c42720.
4) dGDP <=> dGTP. ATP + dGDP <=> ADP + dGTP (R01857, EC 2.7.4.6). Catalysed by nucleoside-diphosphate kinase: ndk.
5) New starting compound: CDP => dCDP. dCDP + Thioredoxin disulfide + H2O <=> Thioredoxin + CDP (R02024, EC 1.17.4.1). Catalysed by ribonucleoside-diphosphate reductase alpha chain: PF1751_v1c42330; ribonucleoside-diphosphate reductase beta chain: PF1751_v1c24470, PF1751_v1c42720.
6) dCDP => dCTP. ATP + dCDP <=> ADP + dCTP (R02326, EC 2.7.4.6). Catalysed by nucleoside-diphosphate kinase: ndk.
7) New starting compound: UDP => dUDP. dUDP + Thioredoxin disulfide + H2O <=> Thioredoxin + UDP (R02018, EC 1.17.4.1). Catalysed by ribonucleoside-diphosphate reductase alpha chain: PF1751_v1c42330; ribonucleoside-diphosphate reductase beta chain: PF1751_v1c24470, PF1751_v1c42720.
8) dUDP => dUTP. ATP + dUDP <=> ADP + dUTP (R02331, EC 2.7.4.6). Catalysed by nucleoside-diphosphate kinase: ndk.

Guanine ribonucleotide degradation, GMP => Urate (module M00959, complete in this genome):
1) GMP => Guanosine. GMP + H2O <=> Guanosine + Orthophosphate (R01227, EC 3.1.3.5, 3.1.3.-). Catalysed by 5'-nucleotidase: PF1751_v1c16770; 5'/3'-nucleotidase: surE; GMP/IMP 5'-nucleotidase: PF1751_v1c02490.
2) Guanosine <=> Guanine. Guanosine + Orthophosphate <=> Guanine + alpha-D-Ribose 1-phosphate (R02147, EC 2.4.2.1). Catalysed by purine-nucleoside/S-methyl-5'-thioadenosine phosphorylase / adenosine deaminase: PF1751_v1c06680, PF1751_v1c07500; purine/pyrimidine-nucleoside phosphorylase: PF1751_v1c38940.
3) Guanine => Xanthine. Guanine + H2O <=> Xanthine + Ammonia (R01676, EC 3.5.4.3). Catalysed by guanine deaminase: guaD (PF1751_v1c41040).
4) Xanthine => Urate. Reaction R02103 (PF1751_v1c47680, PF1751_v1c47690, xdhA, xdhB, PF1751_v1c47700), as in step 7 of module M00958.

Purine degradation, xanthine => urea (module M00546, partly present):
1) Xanthine => Urate. Reaction R02103 (PF1751_v1c47680, PF1751_v1c47690, xdhA, xdhB, PF1751_v1c47700), as in step 7 of module M00958.
2) Urate => 5-Hydroxyisourate. Reaction R02106 or R09514. No gene is listed for this step.
3) 5-Hydroxyisourate => 5-Hydroxy-2-oxo-4-ureido-2,5-dihydro-1H-imidazole-5-carboxylate. 5-Hydroxyisourate + H2O <=> 5-Hydroxy-2-oxo-4-ureido-2,5-dihydro-1H-imidazole-5-carboxylate (R06601, EC 3.5.2.17). Catalysed by 5-hydroxyisourate hydrolase: PF1751_v1c38540.
4) 5-Hydroxy-2-oxo-4-ureido-2,5-dihydro-1H-imidazole-5-carboxylate => (S)-Allantoin. 5-Hydroxy-2-oxo-4-ureido-2,5-dihydro-1H-imidazole-5-carboxylate <=> (S)-Allantoin + CO2 (R06604, EC 4.1.1.97). Catalysed by 2-oxo-4-hydroxy-4-carboxy-5-ureidoimidazoline decarboxylase: uraD (PF1751_v1c38560).
5) (S)-Allantoin <=> Allantoate. (S)-Allantoin + H2O <=> Allantoate (R02425, EC 3.5.2.5). Catalysed by allantoinase: PF1751_v1c38550.
6) Allantoate <=> Urea. Allantoate + H2O <=> (S)-Ureidoglycolate + Urea (R02422, EC 3.5.3.4). Catalysed by allantoicase: alc (PF1751_v1c38570).

Further reactions:
  D-Ribose 5-phosphate => 5-Phospho-alpha-D-ribose 1-diphosphate. ATP + D-Ribose 5-phosphate <=> AMP + 5-Phospho-alpha-D-ribose 1-diphosphate (R01049, EC 2.7.6.1). Catalysed by ribose-phosphate pyrophosphokinase: prs (PF1751_v1c07020).
  1-(5'-Phosphoribosyl)-5-amino-4-imidazolecarboxamide <=> 5-Amino-4-imidazolecarboxyamide. 1-(5'-Phosphoribosyl)-5-amino-4-imidazolecarboxamide + Diphosphate <=> 5-Amino-4-imidazolecarboxyamide + 5-Phospho-alpha-D-ribose 1-diphosphate (R04378, EC 2.4.2.7). Catalysed by adenine phosphoribosyltransferase: apt (PF1751_v1c40830).
  AMP => Adenine. AMP + H2O <=> Adenine + D-Ribose 5-phosphate (R00182, EC 3.2.2.4). Catalysed by AMP nucleosidase: amn (PF1751_v1c48120); pyrimidine/purine-5'-nucleotide nucleosidase: PF1751_v1c15860.
  Adenine => Hypoxanthine. Adenine + H2O <=> Hypoxanthine + Ammonia (R01244, EC 3.5.4.2). Catalysed by adenine deaminase: add (PF1751_v1c06280).
  Hypoxanthine => IMP. IMP + Diphosphate <=> Hypoxanthine + 5-Phospho-alpha-D-ribose 1-diphosphate (R01132, EC 2.4.2.8). Catalysed by hypoxanthine phosphoribosyltransferase: PF1751_v1c08670.
  dAMP <=> dADP. ATP + dAMP <=> ADP + dADP (R01547, EC 2.7.4.3). Catalysed by adenylate kinase: adk.
  dAMP <=> Deoxyadenosine. dAMP + H2O <=> Deoxyadenosine + Orthophosphate (R02088, EC 3.1.3.5, 3.1.3.89). Catalysed by 5'-nucleotidase: PF1751_v1c16770; 5'/3'-nucleotidase: surE; 5'-nucleotidase: PF1751_v1c14150.
  AMP <=> Adenine. AMP + Diphosphate <=> Adenine + 5-Phospho-alpha-D-ribose 1-diphosphate (R00190, EC 2.4.2.7). Catalysed by adenine phosphoribosyltransferase: apt.
  Adenosine <=> Adenine. Adenosine + Orthophosphate <=> Adenine + alpha-D-Ribose 1-phosphate (R01561, EC 2.4.2.1). Catalysed by purine-nucleoside/S-methyl-5'-thioadenosine phosphorylase / adenosine deaminase: PF1751_v1c06680, PF1751_v1c07500; purine/pyrimidine-nucleoside phosphorylase: PF1751_v1c38940.
  Xanthine => Xanthosine 5'-phosphate. Xanthosine 5'-phosphate + Diphosphate <=> Xanthine + 5-Phospho-alpha-D-ribose 1-diphosphate (R02142, EC 2.4.2.22, 2.4.2.8). Catalysed by hypoxanthine phosphoribosyltransferase: PF1751_v1c08670; xanthine phosphoribosyltransferase: xpt (PF1751_v1c53760).
  Xanthosine 5'-phosphate => Xanthosine. Xanthosine 5'-phosphate + H2O <=> Xanthosine + Orthophosphate (R02719, EC 3.1.3.5). Catalysed by 5'-nucleotidase: PF1751_v1c16770; 5'/3'-nucleotidase: surE.
  Xanthosine <=> Xanthine. Xanthosine + Orthophosphate <=> Xanthine + alpha-D-Ribose 1-phosphate (R02297, EC 2.4.2.1). Catalysed by purine/pyrimidine-nucleoside phosphorylase: PF1751_v1c38940.
  (S)-Allantoin <=> (R)(-)-Allantoin (R03925, EC 5.1.99.3). Catalysed by allantoin racemase: PF1751_v1c41510.
  (S)-Ureidoglycolate <=> Urea + Glyoxylate. (S)-Ureidoglycolate <=> Glyoxylate + Urea (R00776, EC 4.3.2.3). Catalysed by ureidoglycolate lyase: allA (PF1751_v1c38580).
  Urea => HCO3- + Ammonia. Urea + 2 H2O <=> HCO3- + 2 Ammonia (R13420, EC 3.5.1.5). Catalysed by urease subunit alpha: ureC (PF1751_v1c05430); urease subunit beta: ureB (PF1751_v1c05440); urease subunit gamma: ureA (PF1751_v1c05470).
  Carbamoyl phosphate => HCO3- + Ammonia. ATP + Ammonia + HCO3- <=> ADP + Carbamoyl phosphate + H2O (R00150, EC 2.7.2.2). Catalysed by carbamate kinase: arcC (PF1751_v1c43870).
  P1,P4-Bis(5'-adenosyl)tetraphosphate => ADP. P1,P4-Bis(5'-adenosyl)tetraphosphate + H2O <=> 2 ADP (R00125, EC 3.6.1.41). Catalysed by bis(5'-nucleosyl)-tetraphosphatase (symmetrical): apaH (PF1751_v1c50050).
  ATP => AMP. ATP + H2O <=> AMP + Diphosphate (R00087, EC 3.6.1.9). Catalysed by nucleoside triphosphate diphosphatase: mazG (PF1751_v1c40000).
  ATP => 3',5'-Cyclic AMP. ATP <=> 3',5'-Cyclic AMP + Diphosphate (R00089, EC 4.6.1.1). Catalysed by adenylate cyclase, class 1: cyaA (PF1751_v1c53480).
  3',5'-Cyclic AMP => AMP. 3',5'-Cyclic AMP + H2O <=> AMP (R00191, EC 3.1.4.53). Catalysed by 3',5'-cyclic-AMP phosphodiesterase: icc (PF1751_v1c04660), PF1751_v1c30080.
  ATP => dATP. ATP + Formate <=> dATP + CO2 + H2O (R11634, EC 1.1.98.6). Catalysed by ribonucleoside-triphosphate reductase (formate): PF1751_v1c30600.
  Guanine => GMP. GMP + Diphosphate <=> Guanine + 5-Phospho-alpha-D-ribose 1-diphosphate (R01229, EC 2.4.2.22, 2.4.2.8). Catalysed by hypoxanthine phosphoribosyltransferase: PF1751_v1c08670; xanthine phosphoribosyltransferase: xpt.
  dGTP => dGMP. dGTP + H2O <=> dGMP + Diphosphate (R01855, EC 3.6.1.-). Catalysed by XTP/dITP diphosphohydrolase: rdgB (PF1751_v1c51880).
  dGMP <=> Deoxyguanosine. dGMP + H2O <=> Deoxyguanosine + Orthophosphate (R01968, EC 3.1.3.5, 3.1.3.89). Catalysed by 5'-nucleotidase: PF1751_v1c16770; 5'/3'-nucleotidase: surE; 5'-nucleotidase: PF1751_v1c14150.
  dGMP <=> dGDP. ATP + dGMP <=> ADP + dGDP (R02090, EC 2.7.4.8). Catalysed by guanylate kinase: gmk.
  N6-Succino-2-amino-2'-deoxyadenylate => dZMP. N6-Succino-2-amino-2'-deoxyadenylate <=> dZMP + Fumarate (R12851, EC 4.3.2.2). Catalysed by adenylosuccinate lyase: purB.
  dZMP => dZDP. dZMP + ATP <=> dZDP + ADP (R12852, EC 2.7.4.8). Catalysed by guanylate kinase: gmk.
  dZDP => dZTP. dZDP + ATP <=> dZTP + ADP (R12853, EC 2.7.4.6). Catalysed by nucleoside-diphosphate kinase: ndk.
  dGTP => Deoxyguanosine. dGTP + H2O <=> Deoxyguanosine + Triphosphate (R01856, EC 3.1.5.1). Catalysed by dGTPase: dgt (PF1751_v1c17090).
  GTP => GMP. GTP + H2O <=> GMP + Diphosphate (R00426, EC 3.6.1.9). Catalysed by nucleoside triphosphate diphosphatase: mazG.
  GTP => Guanosine 3'-diphosphate 5'-triphosphate. ATP + GTP <=> AMP + Guanosine 3'-diphosphate 5'-triphosphate (R00429, EC 2.7.6.5). Catalysed by GTP pyrophosphokinase: relA (PF1751_v1c40010); GTP diphosphokinase / guanosine-3',5'-bis(diphosphate) 3'-diphosphatase: spoT (PF1751_v1c54080).
  Guanosine 3'-diphosphate 5'-triphosphate <=> Guanosine 3',5'-bis(diphosphate). Guanosine 3'-diphosphate 5'-triphosphate + H2O <=> Guanosine 3',5'-bis(diphosphate) + Orthophosphate (R03409, EC 3.6.1.11, 3.6.1.40). Catalysed by exopolyphosphatase / guanosine-5'-triphosphate,3'-diphosphate pyrophosphatase: ppx (PF1751_v1c53220).
  Guanosine 3',5'-bis(diphosphate) <=> GDP. Guanosine 3',5'-bis(diphosphate) + H2O <=> GDP + Diphosphate (R00336, EC 3.1.7.2). Catalysed by GTP diphosphokinase / guanosine-3',5'-bis(diphosphate) 3'-diphosphatase: spoT.
  GTP => 3',5'-Cyclic GMP. GTP <=> 3',5'-Cyclic GMP + Diphosphate (R00434, EC 4.6.1.1). Catalysed by adenylate cyclase, class 1: cyaA.
  GTP => dGTP. GTP + Formate <=> dGTP + CO2 + H2O (R11633, EC 1.1.98.6). Catalysed by ribonucleoside-triphosphate reductase (formate): PF1751_v1c30600.
  IDP <=> ITP. ATP + IDP <=> ADP + ITP (R00722, EC 2.7.4.6). Catalysed by nucleoside-diphosphate kinase: ndk.
  ITP => IMP. ITP + H2O <=> IMP + Diphosphate (R00720, EC 3.6.1.66). Catalysed by XTP/dITP diphosphohydrolase: rdgB; nucleoside triphosphate diphosphatase: mazG.
  ADP-ribose => D-Ribose 5-phosphate. ADP-ribose + H2O <=> AMP + D-Ribose 5-phosphate (R01054, EC 3.6.1.13, 3.6.1.-). Catalysed by ADP-ribose diphosphatase: nudF (PF1751_v1c04640); ADP compounds hydrolase: nudE (PF1751_v1c02500).
  alpha-D-Ribose 1-phosphate <=> D-Ribose 5-phosphate (R01057, EC 5.4.2.2). Catalysed by phosphoglucomutase: pgm (PF1751_v1c26070); phosphomannomutase / phosphoglucomutase: algC (PF1751_v1c53990).
  XTP => Xanthosine 5'-phosphate. XTP + H2O <=> Xanthosine 5'-phosphate + Diphosphate (R02720, EC 3.6.1.66). Catalysed by XTP/dITP diphosphohydrolase: rdgB.
  dIDP <=> dITP. ATP + dIDP <=> ADP + dITP (R03530, EC 2.7.4.6). Catalysed by nucleoside-diphosphate kinase: ndk.
  dITP => 2'-Deoxyinosine 5'-phosphate. dITP + H2O <=> 2'-Deoxyinosine 5'-phosphate + Diphosphate (R03531, EC 3.6.1.66). Catalysed by XTP/dITP diphosphohydrolase: rdgB.
  3'-AMP => Adenosine. 3'-AMP + H2O <=> Adenosine + Orthophosphate (R01562, EC 3.1.3.6). Catalysed by 5'/3'-nucleotidase: surE.
  Guanosine 3'-phosphate => Guanosine. Guanosine 3'-phosphate + H2O <=> Guanosine + Orthophosphate (R02148, EC 3.1.3.6). Catalysed by 5'/3'-nucleotidase: surE.
  Sulfate => Adenylyl sulfate. ATP + Sulfate <=> Diphosphate + Adenylyl sulfate (R00529, EC 2.7.7.4). Catalysed by bifunctional enzyme CysN/CysC: cysN (PF1751_v1c07300); sulfate adenylyltransferase subunit 2: cysD (PF1751_v1c07290).
  Adenylyl sulfate => 3'-Phosphoadenylyl sulfate. ATP + Adenylyl sulfate <=> ADP + 3'-Phosphoadenylyl sulfate (R00509, EC 2.7.1.25). Catalysed by adenylylsulfate kinase: cysC (PF1751_v1c19180), PF1751_v1c40520; bifunctional enzyme CysN/CysC: cysN.

Modules complete in this genome:
  De novo purine biosynthesis, PRPP + glutamine => IMP (M00048)
  Adenine ribonucleotide biosynthesis, IMP => ADP,ATP (M00049)
  Guanine ribonucleotide biosynthesis, IMP => GDP,GTP (M00050)
  Deoxyribonucleotide biosynthesis, ADP/GDP/CDP/UDP => dATP/dGTP/dCTP/dUTP (M00053)
  PRPP biosynthesis, ribose-5P => PRPP (M00005)
  Guanine ribonucleotide degradation, GMP => Urate (M00959)
  Adenine ribonucleotide degradation, AMP => Urate (M00958)
